CTP biosynthesis via de novo pathway in Gemmatimonas groenlandica

Class: Pyrimidine metabolism. Proteins placed by automatic annotation (unreviewed entries).

Sub-pathway: UDP from UMP (UMPK route)
Step 1 of 1: UMP kinase (EC 2.7.4.22). Genes: pyrH (HKW67_05165, A0A6M4IIL6)
  UMP + ATP = UDP + ADP [RHEA:24400]

Sub-pathway: CTP from UDP
Step 2 of 2: CTP synthase (glutamine hydrolyzing) (EC 6.3.4.2). Genes: pyrG (HKW67_05920, A0A6M4INL4)
  UTP + L-glutamine + ATP + H2O = CTP + L-glutamate + ADP + phosphate + 2 H(+) [RHEA:26426]
  L-glutamine + H2O = L-glutamate + NH4(+) [RHEA:15889]
  UTP + NH4(+) + ATP = CTP + ADP + phosphate + 2 H(+) [RHEA:16597]
